L-isoleucine biosynthesis in Paramagnetospirillum kuznetsovii

Class: Amino-acid biosynthesis. Proteins placed by automatic annotation (unreviewed entries).

Sub-pathway: 2-oxobutanoate from pyruvate
Step 1 of 3: (R)-citramalate synthase (EC 2.3.3.21). Genes: CU669_19955 (A0A364NST0)
  pyruvate + acetyl-CoA + H2O = (3R)-citramalate + CoA + H(+) [RHEA:19045]

Sub-pathway: L-isoleucine from 2-oxobutanoate
Step 1 of 4: acetolactate synthase (EC 2.2.1.6). Genes: CU669_17905 (A0A364NTU4), CU669_17900 (A0A364NTW2)
  2 pyruvate + H(+) = (2S)-2-acetolactate + CO2 [RHEA:25249]
Step 2 of 4: ketol-acid reductoisomerase (NADP(+)) (EC 1.1.1.86); ketol-acid reductoisomerase [NAD(P)(+)] (EC 1.1.1.383). Genes: ilvC (CU669_17910, A0A364NU38)
  (2R)-2,3-dihydroxy-3-methylbutanoate + NADP(+) = (2S)-2-acetolactate + NADPH + H(+) [RHEA:22068]
  (2R,3R)-2,3-dihydroxy-3-methylpentanoate + NADP(+) = (S)-2-ethyl-2-hydroxy-3-oxobutanoate + NADPH + H(+) [RHEA:13493]
Step 3 of 4: dihydroxy-acid dehydratase (EC 4.2.1.9). Genes: ilvD (CU669_08235, A0A364P004)
  (2R,3R)-2,3-dihydroxy-3-methylpentanoate = (S)-3-methyl-2-oxopentanoate + H2O [RHEA:27694]
  (2R)-2,3-dihydroxy-3-methylbutanoate = 3-methyl-2-oxobutanoate + H2O [RHEA:24809]
Step 4 of 4: branched-chain-amino-acid transaminase (EC 2.6.1.42). Genes: ilvE (CU669_05670, A0A364P0L3)
  L-isoleucine + 2-oxoglutarate = (S)-3-methyl-2-oxopentanoate + L-glutamate [RHEA:24801]
  L-valine + 2-oxoglutarate = 3-methyl-2-oxobutanoate + L-glutamate [RHEA:24813]
  L-leucine + 2-oxoglutarate = 4-methyl-2-oxopentanoate + L-glutamate [RHEA:18321]
